A KEGG organism pathway
Organism: Malassezia globosa (Eukaryotes > Fungi > Basidiomycetes > Malasseziomycetes)
The steps and any description are KEGG's general ones. This genome's genes are matched to them by orthology.

Interactions and regulation (reference wiring, genes placed by orthology)
* Key: -> activation, -| inhibition, => induced expression, =| repressed expression, --- binding, -+- dissociation, ..> indirect effect, -/- lost interaction, ... state change.
* MGL_0548 [CDC42] -> MGL_0088 [WASL]
* MGL_0088 [WASL] -> MGL_1008 [ACTR2] group (MGL_1008 [ACTR2], MGL_4029 [ACTR3], MGL_2849 [ARPC5], MGL_2114 [ARPC3], MGL_2719 [ARPC1A_B], MGL_0857 [ARPC2])

Genes
* MGL_0548: hypothetical protein [K04393]
* MGL_1797: hypothetical protein [K04392]
* MGL_0088: hypothetical protein [K23612]
* MGL_1008: hypothetical protein [K17260]
* MGL_4029: hypothetical protein [K18584]
* MGL_2719: hypothetical protein [K05757]
* MGL_0857: hypothetical protein [K05758]
* MGL_2114: hypothetical protein [K05756]
* MGL_2849: hypothetical protein [K05754]
* MGL_2907: hypothetical protein [K16938]
* MGL_0469: hypothetical protein [K04646]
* MGL_4132: hypothetical protein [K05760]
* MGL_3754: hypothetical protein [K04513]

The pathway described above: Bacterial invasion of epithelial cells - Malassezia globosa
KEGG pathway mgl05100
Class: Human Diseases > Infectious disease: bacterial
